Organism: Verticiella sediminum. Proteins placed by automatic annotation (unreviewed entries).

Other members. Genes: FOZ76_18035 (A0A556AF53)

Pathway: UDP-alpha-D-xylose biosynthesis (nucleotide-sugar biosynthesis) in Verticiella sediminum.
